N(7)-methylguanine-tRNA biosynthesis in Halobacillus locisalis

Class: tRNA modification. Proteins placed by automatic annotation (unreviewed entries).

Member: tRNA (guanine(46)-N(7))-methyltransferase (EC 2.1.1.33). Genes: trmB (H0266_00090, A0A838CN41)
  guanosine(46) in tRNA + S-adenosyl-L-methionine = N(7)-methylguanosine(46) in tRNA + S-adenosyl-L-homocysteine [RHEA:42708]
